Organism: Paenalicyclobacillus macrosporangiidus. Proteins placed by automatic annotation (unreviewed entries).

Sub-pathway: cob(II)yrinate a,c-diamide from sirohydrochlorin (anaerobic route)
Step 6 of 10: cobalt-precorrin-5B (C(1))-methyltransferase (EC 2.1.1.195). Genes: cbiD (SAMN05421543_11086, A0A1I7JJY9)
  Co-precorrin-5B + S-adenosyl-L-methionine = Co-precorrin-6A + S-adenosyl-L-homocysteine [RHEA:26285]
Step 10 of 10: cobyrinate a,c-diamide synthase (glutamine-hydrolyzing) (EC 6.3.5.11). Genes: cbiA (SAMN05421543_11091, A0A1I7JK17)
  cob(II)yrinate + 2 L-glutamine + 2 ATP + 2 H2O = cob(II)yrinate a,c diamide + 2 L-glutamate + 2 ADP + 2 phosphate + 2 H(+) [RHEA:26289]

Sub-pathway: adenosylcobalamin from cob(II)yrinate a,c-diamide
Step 2 of 7: corrinoid adenosyltransferase (EC 2.5.1.17). Genes: SAMN05421543_11017 (A0A1I7JGY3), SAMN05421543_11095 (A0A1I7JK91)
  2 cob(II)yrinate a,c diamide + reduced [electron-transfer flavoprotein] + 2 ATP = 2 adenosylcob(III)yrinate a,c-diamide + 2 triphosphate + oxidized [electron-transfer flavoprotein] + 3 H(+) [RHEA:11528]
  2 cob(II)alamin + reduced [electron-transfer flavoprotein] + 2 ATP = 2 adenosylcob(III)alamin + 2 triphosphate + oxidized [electron-transfer flavoprotein] + 3 H(+) [RHEA:28671]
Step 2 of 7: corrinoid adenosyltransferase (EC 2.5.1.17). Genes: SAMN05421543_10998 (A0A1I7JC87)
  2 cob(II)alamin + reduced [electron-transfer flavoprotein] + 2 ATP = 2 adenosylcob(III)alamin + 2 triphosphate + oxidized [electron-transfer flavoprotein] + 3 H(+) [RHEA:28671]
  2 cob(II)yrinate a,c diamide + reduced [electron-transfer flavoprotein] + 2 ATP = 2 adenosylcob(III)yrinate a,c-diamide + 2 triphosphate + oxidized [electron-transfer flavoprotein] + 3 H(+) [RHEA:11528]
Step 5 of 7: adenosylcobinamide-phosphate guanylyltransferase (EC 2.7.7.62); adenosylcobinamide kinase (EC 2.7.1.156). Genes: SAMN05421543_11018 (A0A1I7JGX5), SAMN05421543_11096 (A0A1I7JKE0)
  adenosylcob(III)inamide phosphate + GTP + H(+) = adenosylcob(III)inamide-GDP + diphosphate [RHEA:22712]
  adenosylcob(III)inamide + ATP = adenosylcob(III)inamide phosphate + ADP + H(+) [RHEA:15769]
  adenosylcob(III)inamide + GTP = adenosylcob(III)inamide phosphate + GDP + H(+) [RHEA:15765]
Step 7 of 7: adenosylcobinamide-GDP ribazoletransferase (EC 2.7.8.26). Genes: cobS (SAMN05421543_11098, A0A1I7JKD9)
  alpha-ribazole + adenosylcob(III)inamide-GDP = adenosylcob(III)alamin + GMP + H(+) [RHEA:16049]
  alpha-ribazole 5'-phosphate + adenosylcob(III)inamide-GDP = adenosylcob(III)alamin 5'-phosphate + GMP + H(+) [RHEA:23560]
Step 7 of 7: adenosylcobinamide-GDP ribazoletransferase (EC 2.7.8.26). Genes: cobS (SAMN05421543_11019, A0A1I7JH29)
  alpha-ribazole 5'-phosphate + adenosylcob(III)inamide-GDP = adenosylcob(III)alamin 5'-phosphate + GMP + H(+) [RHEA:23560]
  alpha-ribazole + adenosylcob(III)inamide-GDP = adenosylcob(III)alamin + GMP + H(+) [RHEA:16049]

Not placed at a step:
Member: threonine-phosphate decarboxylase (EC 4.1.1.81). Genes: SAMN05421543_11099 (A0A1I7JKI8)
  O-phospho-L-threonine + H(+) = (R)-1-aminopropan-2-yl phosphate + CO2 [RHEA:11492]
Other members. Genes: SAMN05421543_11083 (A0A1I7JJM4), SAMN05421543_11084 (A0A1I7JJN1), SAMN05421543_11087 (A0A1I7JJT5), SAMN05421543_11085 (A0A1I7JJU1), SAMN05421543_11089 (A0A1I7JJY3), SAMN05421543_11088 (A0A1I7JJY4), cobD (SAMN05421543_11097, A0A1I7JKB4), cobQ (SAMN05421543_11093, A0A1I7JKB6)

Pathway: adenosylcobalamin biosynthesis (cofactor biosynthesis) in Paenalicyclobacillus macrosporangiidus.
